AGORA2 Ruminococcus gauvreauii DSM 19829: Butanoate metabolism
Organism: Ruminococcus gauvreauii DSM 19829
9 reactions and 12 genes.

- 4-Hydroxybutyryl-CoA <-> 3-Butenoyl-CoA + H2O in the cytosol. 3-hydroxybutyryl-CoA dehydratase (EC 4.2.1.55), encoded by g.207264.CDS.2937 or g.207264.CDS.3472.
- 3-Butenoyl-CoA <-> crotonoyl-CoA(4-) in the cytosol. Vinylacetyl-CoA delta3-delta2-isomerase (EC 5.3.3.3), encoded by g.207264.CDS.2937 or g.207264.CDS.3472.
- crotonoyl-CoA(4-) + H+ + NADH <-> Butanoyl-CoA + NAD+ in the cytosol. acyl-CoA dehydrogenase (butanoyl-CoA) (EC 1.3.8.1), encoded by g.207264.CDS.3706 or g.207264.CDS.3199.
- Acetate + Butanoyl-CoA <-> Acetyl-CoA + Butyrate in the cytosol. Acetyl-CoA:butyrate-CoA transferase, reversible (EC 2.8.3.8), encoded by g.207264.CDS.1276 and unknown gene.
- Acetoacetyl-CoA + Acetate <-> Acetoacetate + Acetyl-CoA in the cytosol. Acetyl-CoA:acetoacetyl-CoA transferase, reversible (EC 2.8.3.8), encoded by unknown gene and g.207264.CDS.1276.
- (R)-Acetoin + CoA + NAD+ <-> Acetaldehyde + Acetyl-CoA + H+ + NADH in the cytosol. acetoin dehydrogenase complex (EC 2.3.1.190), encoded by g.207264.CDS.2392 and unknown gene and g.207264.CDS.2079 and g.207264.CDS.2026.
- R R 2 3 Butanediol + NAD+ <-> (R)-Acetoin + H+ + NADH in the cytosol. R R butanediol dehydrogenase (EC 1.1.1.4), encoded by g.207264.CDS.3839 or g.207264.CDS.3130 or g.207264.CDS.3096.
- Acetoacetyl-CoA + H+ + NADPH -> (S)-3-hydroxybutanoyl-CoA(4-) + NADP+ in the cytosol. acetoacetyl-CoA reductase reversible, encoded by g.207264.CDS.2968 or g.207264.CDS.2968.
- (S,S)-2,3-Butanediol + NAD+ <-> (S)-Acetoin + H+ + NADH in the cytosol. (S,S)-Butane-2,3-diol:NAD+ oxidoreductase (EC 1.1.1.76), encoded by g.207264.CDS.3130 or g.207264.CDS.3839 or g.207264.CDS.3096.